Pathway: Inositol phosphate metabolism - Streptomyces sediminicola SCSIO 75703
KEGG pathway ssel00562
Organism: Streptomyces sediminicola SCSIO 75703
The steps and any description are KEGG's general ones. This genome's genes are matched to them by orthology.
Only part of this genome's gene assignments is listed here.
Class: Metabolism > Carbohydrate metabolism

[Reactions]
- myo-Inositol <=> 2,4,6/3,5-Pentahydroxycyclohexanone. myo-Inositol + NAD+ <=> 2,4,6/3,5-Pentahydroxycyclohexanone + NADH + H+ (R01183, EC 1.1.1.18). Catalysed by myo-inositol 2-dehydrogenase / D-chiro-inositol 1-dehydrogenase: VM636_02385.
- 2-Deoxy-5-keto-D-gluconic acid => 2-Deoxy-5-keto-D-gluconic acid 6-phosphate. 2-Deoxy-5-keto-D-gluconic acid + ATP <=> 2-Deoxy-5-keto-D-gluconic acid 6-phosphate + ADP (R05661, EC 2.7.1.92). Catalysed by 5-dehydro-2-deoxygluconokinase: iolC (VM636_02410).
- 3-Oxopropanoate => Acetyl-CoA. 3-Oxopropanoate + CoA + NAD+ <=> Acetyl-CoA + CO2 + NADH + H+ (R00705, EC 1.2.1.18, 1.2.1.27). Catalysed by malonate-semialdehyde dehydrogenase (acetylating) / methylmalonate-semialdehyde dehydrogenase: mmsA (VM636_20070).
- 3-Oxopropanoate => Acetyl-CoA. 3-Oxopropanoate + CoA + NADP+ <=> Acetyl-CoA + CO2 + NADPH + H+ (R00706, EC 1.2.1.18). Catalysed by malonate-semialdehyde dehydrogenase (acetylating) / methylmalonate-semialdehyde dehydrogenase: mmsA.
- Glycerone phosphate => D-Glyceraldehyde 3-phosphate. D-Glyceraldehyde 3-phosphate <=> Glycerone phosphate (R01015, EC 5.3.1.1). Catalysed by triosephosphate isomerase (TIM): tpiA (VM636_23160).
- 1D-myo-Inositol 3-phosphate => 1-Phosphatidyl-1D-myo-inositol 3-phosphate. 1D-myo-Inositol 3-phosphate + CDP-diacylglycerol <=> 1-Phosphatidyl-1D-myo-inositol 3-phosphate + CMP (R13328, EC 2.7.8.-). Catalysed by phosphatidylinositol phosphate synthase: VM636_24995.
- 1D-chiro-Inositol <=> 1-Keto-D-chiro-inositol. 1D-chiro-Inositol + NAD+ <=> 1-Keto-D-chiro-inositol + NADH + H+ (R09951, EC 1.1.1.369). Catalysed by myo-inositol 2-dehydrogenase / D-chiro-inositol 1-dehydrogenase: VM636_02385.
